Glyoxylate cycle in Roseateles toxinivorans

Class: Carbohydrate metabolism. Proteins placed by automatic annotation (unreviewed entries).

Sub-pathway: (S)-malate from isocitrate
Step 2 of 2: malate synthase (EC 2.3.3.9). Genes: glcB (DES47_102938, A0A4R6QTJ7)
  glyoxylate + acetyl-CoA + H2O = (S)-malate + CoA + H(+) [RHEA:18181]
